Glycine biosynthesis in Paraburkholderia aromaticivorans

Class: Amino-acid biosynthesis. Proteins placed by automatic annotation (unreviewed entries).

Sub-pathway: glycine from L-serine
Step 1 of 1: glycine hydroxymethyltransferase (EC 2.1.2.1). Genes: glyA (CJU94_02415, A0A248VFC3), glyA (CJU94_21595, A0A248VR38)
  (6R)-5,10-methylene-5,6,7,8-tetrahydrofolate + glycine + H2O = (6S)-5,6,7,8-tetrahydrofolate + L-serine [RHEA:15481]
